EMBL GEMs Buchnera aphidicola Cinara pseudotaxifoliae BCipseudotaxifoliae: Transport, Inner Membrane
Organism: Buchnera aphidicola Cinara pseudotaxifoliae BCipseudotaxifoliae
40 reactions and 2 genes.
The model file names no subsystems; reactions are grouped by the subsystem or pathway that their identifiers have in BiGG, VMH, KEGG or MetaCyc, so a group may be only a fragment of its pathway.

reaction | equation | compartment | EC | gene rule | PMID
12DGR120tipp: 1,2 diacylglycerol transport via flipping (periplasm to cytoplasm, n-C12:0) | 1,2-Diacyl-sn-glycerol (didodecanoyl, n-C12:0) [periplasm] => 1,2-Diacyl-sn-glycerol (didodecanoyl, n-C12:0) [cytosol] | several | - | - | -
12DGR141tipp: 1,2 diacylglycerol transport via flipping (periplasm to cytoplasm, n-C14:1) | 1,2-Diacyl-sn-glycerol (ditetradec-7-enoyl, n-C14:1) [periplasm] => 1,2-Diacyl-sn-glycerol (ditetradec-7-enoyl, n-C14:1) [cytosol] | several | - | - | -
12DGR160tipp: 1,2 diacylglycerol transport via flipping (periplasm to cytoplasm, n-C16:0) | 1,2-Diacyl-sn-glycerol (dihexadecanoyl, n-C16:0) [periplasm] => 1,2-Diacyl-sn-glycerol (dihexadecanoyl, n-C16:0) [cytosol] | several | - | - | -
12DGR161tipp: 1,2 diacylglycerol transport via flipping (periplasm to cytoplasm, n-C16:1) | 1,2-Diacyl-sn-glycerol (dihexadec-9-enoyl, n-C16:1) [periplasm] => 1,2-Diacyl-sn-glycerol (dihexadec-9-enoyl, n-C16:1) [cytosol] | several | - | - | -
2AGPA181tipp: 2-Acyl-sn-glycero-3-phosphatidate (n-C18:1) transporter via facilitated diffusion (periplasm) | 2-octadec-11-enoyl-sn-glycerol 3-phosphate [periplasm] => 2-octadec-11-enoyl-sn-glycerol 3-phosphate [cytosol] | several | - | - | -
2AGPE120tipp: 2-Acyl-sn-glycero-3-phosphoethanolamine (n-C12:0) transporter via facilitated diffusion (periplasm) | 2-Acyl-sn-glycero-3-phosphoethanolamine (n-C12:0) [periplasm] => 2-Acyl-sn-glycero-3-phosphoethanolamine (n-C12:0) [cytosol] | several | - | - | -
2AGPE140tipp: 2-Acyl-sn-glycero-3-phosphoethanolamine (n-C14:0) transporter via facilitated diffusion (periplasm) | 2-Acyl-sn-glycero-3-phosphoethanolamine (n-C14:0) [periplasm] => 2-Acyl-sn-glycero-3-phosphoethanolamine (n-C14:0) [cytosol] | several | - | - | -
2AGPE160tipp: 2-Acyl-sn-glycero-3-phosphoethanolamine (n-C16:0) transporter via facilitated diffusion (periplasm) | 2-Acyl-sn-glycero-3-phosphoethanolamine (n-C16:0) [periplasm] => 2-Acyl-sn-glycero-3-phosphoethanolamine (n-C16:0) [cytosol] | several | - | - | -
2AGPE180tipp: 2-Acyl-sn-glycero-3-phosphoethanolamine (n-C18:0) transporter via facilitated diffusion (periplasm) | 2-Acyl-sn-glycero-3-phosphoethanolamine (n-C18:0) [periplasm] => 2-Acyl-sn-glycero-3-phosphoethanolamine (n-C18:0) [cytosol] | several | - | - | -
2AGPE181tipp: 2-Acyl-sn-glycero-3-phosphoethanolamine (n-C18:1) transporter via facilitated diffusion (periplasm) | 2-Acyl-sn-glycero-3-phosphoethanolamine (n-C18:1) [periplasm] => 2-Acyl-sn-glycero-3-phosphoethanolamine (n-C18:1) [cytosol] | several | - | - | -
2AGPG120tipp: 2-Acyl-sn-glycero-3-phosphoglycerol (n-C12:0) transporter via facilitated diffusion (periplasm) | 2-Acyl-sn-glycero-3-phosphoglycerol (n-C12:0) [periplasm] => 2-Acyl-sn-glycero-3-phosphoglycerol (n-C12:0) [cytosol] | several | - | - | -
2AGPG140tipp: 2-Acyl-sn-glycero-3-phosphoglycerol (n-C14:0) transporter via facilitated diffusion (periplasm) | 2-Acyl-sn-glycero-3-phosphoglycerol (n-C14:0) [periplasm] => 2-Acyl-sn-glycero-3-phosphoglycerol (n-C14:0) [cytosol] | several | - | - | -
2AGPG141tipp: 2-Acyl-sn-glycero-3-phosphoglycerol (n-C14:1) transporter via facilitated diffusion (periplasm) | 2-Acyl-sn-glycero-3-phosphoglycerol (n-C14:1) [periplasm] => 2-Acyl-sn-glycero-3-phosphoglycerol (n-C14:1) [cytosol] | several | - | - | -
2AGPG160tipp: 2-Acyl-sn-glycero-3-phosphoglycerol (n-C16:0) transporter via facilitated diffusion (periplasm) | 2-Acyl-sn-glycero-3-phosphoglycerol (n-C16:0) [periplasm] => 2-Acyl-sn-glycero-3-phosphoglycerol (n-C16:0) [cytosol] | several | - | - | -
2AGPG161tipp: 2-Acyl-sn-glycero-3-phosphoglycerol (n-C16:1) transporter via facilitated diffusion (periplasm) | 2-Acyl-sn-glycero-3-phosphoglycerol (n-C16:1) [periplasm] => 2-Acyl-sn-glycero-3-phosphoglycerol (n-C16:1) [cytosol] | several | - | - | -
2AGPG180tipp: 2-Acyl-sn-glycero-3-phosphoglycerol (n-C18:0) transporter via facilitated diffusion (periplasm) | 2-Acyl-sn-glycero-3-phosphoglycerol (n-C18:0) [periplasm] => 2-Acyl-sn-glycero-3-phosphoglycerol (n-C18:0) [cytosol] | several | - | - | -
2AGPG181tipp: 2-Acyl-sn-glycero-3-phosphoglycerol (n-C18:1) transporter via facilitated diffusion (periplasm) | 2-Acyl-sn-glycero-3-phosphoglycerol (n-C18:1) [periplasm] => 2-Acyl-sn-glycero-3-phosphoglycerol (n-C18:1) [cytosol] | several | - | - | -
4HTHRtrpp: 4-hydroxy-L-threonine transport | H+ [periplasm] + 4-Hydroxy-L-threonine [periplasm] <=> 4-Hydroxy-L-threonine [cytosol] + H+ [cytosol] | several | - | - | -
GLYC2Pabcpp: Sn-Glycerol 2-phosphate transport via ABC system (periplasm) | ATP [cytosol] + H2O [cytosol] + Glycerol 2-phosphate [periplasm] => ADP [cytosol] + Glycerol 2-phosphate [cytosol] + H+ [cytosol] + Phosphate [cytosol] | several | - | - | -
GTHRDabc2pp: Glutathione export via ABC system (cytoplasm to periplasm) | ATP [cytosol] + Reduced glutathione [cytosol] + H2O [cytosol] => ADP [cytosol] + H+ [cytosol] + Phosphate [cytosol] + Reduced glutathione [periplasm] | several | - | WP_075474854.1 | -
H2Otpp: H2O transport via diffusion (periplasm) | H2O [periplasm] <=> H2O [cytosol] | several | - | none (spontaneous) | -
H2tpp: Hydrogen transport diffusion (periplasm) | H2 [periplasm] <=> H2 [cytosol] | several | - | none (spontaneous) | -
PA120abcpp: Phosphatidate transport via ABC system (n-C12:0, periplasm) | ATP [cytosol] + H2O [cytosol] + 1,2-didodecanoyl-sn-glycerol 3-phosphate [cytosol] => ADP [cytosol] + H+ [cytosol] + Phosphate [cytosol] + 1,2-didodecanoyl-sn-glycerol 3-phosphate [periplasm] | several | - | WP_075474852.1 | -
PA141abcpp: Phosphatidate transport via ABC system (n-C14:1, periplasm) | ATP [cytosol] + H2O [cytosol] + 1,2-ditetradec-7-enoyl-sn-glycerol 3-phosphate [cytosol] => ADP [cytosol] + H+ [cytosol] + Phosphate [cytosol] + 1,2-ditetradec-7-enoyl-sn-glycerol 3-phosphate [periplasm] | several | - | WP_075474852.1 | -
PA160abcpp: Phosphatidate transport via ABC system (n-C16:0, periplasm) | ATP [cytosol] + H2O [cytosol] + 1,2-dihexadecanoyl-sn-glycerol 3-phosphate [cytosol] => ADP [cytosol] + H+ [cytosol] + Phosphate [cytosol] + 1,2-dihexadecanoyl-sn-glycerol 3-phosphate [periplasm] | several | - | WP_075474852.1 | -
PA161abcpp: Phosphatidate transport via ABC system (n-C16:1, periplasm) | ATP [cytosol] + H2O [cytosol] + 1,2-dihexadec-9-enoyl-sn-glycerol 3-phosphate [cytosol] => ADP [cytosol] + H+ [cytosol] + Phosphate [cytosol] + 1,2-dihexadec-9-enoyl-sn-glycerol 3-phosphate [periplasm] | several | - | WP_075474852.1 | -
PA181abcpp: Phosphatidate transport via ABC system (n-C18:1, periplasm) | ATP [cytosol] + H2O [cytosol] + 1,2-dioctadec-11-enoyl-sn-glycerol 3-phosphate [cytosol] => ADP [cytosol] + H+ [cytosol] + Phosphate [cytosol] + 1,2-dioctadec-11-enoyl-sn-glycerol 3-phosphate [periplasm] | several | - | WP_075474852.1 | -
PE120abcpp: Phosphatidylethanolamine transport via ABC system (n-C12:0, periplasm) | ATP [cytosol] + H2O [cytosol] + Phosphatidylethanolamine (didodecanoyl, n-C12:0) [cytosol] => ADP [cytosol] + H+ [cytosol] + Phosphate [cytosol] + Phosphatidylethanolamine (didodecanoyl, n-C12:0) [periplasm] | several | - | WP_075474852.1 | -
PE140abcpp: Phosphatidylethanolamine transport via ABC system (n-C14:0, periplasm) | ATP [cytosol] + H2O [cytosol] + Phosphatidylethanolamine (ditetradecanoyl, n-C14:0) [cytosol] => ADP [cytosol] + H+ [cytosol] + Phosphate [cytosol] + Phosphatidylethanolamine (ditetradecanoyl, n-C14:0) [periplasm] | several | - | WP_075474852.1 | -
PE160abcpp: Phosphatidylethanolamine transport via ABC system (n-C16:0, periplasm) | ATP [cytosol] + H2O [cytosol] + Phosphatidylethanolamine (dihexadecanoyl, n-C16:0) [cytosol] => ADP [cytosol] + H+ [cytosol] + Phosphate [cytosol] + Phosphatidylethanolamine (dihexadecanoyl, n-C16:0) [periplasm] | several | - | WP_075474852.1 | -
PE180abcpp: Phosphatidylethanolamine transport via ABC system (n-C18:0, periplasm) | ATP [cytosol] + H2O [cytosol] + Phosphatidylethanolamine (dioctadecanoyl, n-C18:0) [cytosol] => ADP [cytosol] + H+ [cytosol] + Phosphate [cytosol] + Phosphatidylethanolamine (dioctadecanoyl, n-C18:0) [periplasm] | several | - | WP_075474852.1 | -
PE181abcpp: Phosphatidylethanolamine transport via ABC system (n-C18:1, periplasm) | ATP [cytosol] + H2O [cytosol] + Phosphatidylethanolamine (dioctadec-11-enoyl, n-C18:1) [cytosol] => ADP [cytosol] + H+ [cytosol] + Phosphate [cytosol] + Phosphatidylethanolamine (dioctadec-11-enoyl, n-C18:1) [periplasm] | several | - | WP_075474852.1 | -
PG120abcpp: Phosphatidylglycerol transport via ABC system (n-C12:0, periplasm) | ATP [cytosol] + H2O [cytosol] + Phosphatidylglycerol (didodecanoyl, n-C12:0) [cytosol] => ADP [cytosol] + H+ [cytosol] + Phosphate [cytosol] + Phosphatidylglycerol (didodecanoyl, n-C12:0) [periplasm] | several | - | WP_075474852.1 | -
PG140abcpp: Phosphatidylglycerol transport via ABC system (n-C14:0, periplasm) | ATP [cytosol] + H2O [cytosol] + Phosphatidylglycerol (ditetradecanoyl, n-C14:0) [cytosol] => ADP [cytosol] + H+ [cytosol] + Phosphate [cytosol] + Phosphatidylglycerol (ditetradecanoyl, n-C14:0) [periplasm] | several | - | WP_075474852.1 | -
PG141abcpp: Phosphatidylglycerol transport via ABC system (n-C14:1, periplasm) | ATP [cytosol] + H2O [cytosol] + Phosphatidylglycerol (ditetradec-7-enoyl, n-C14:1) [cytosol] => ADP [cytosol] + H+ [cytosol] + Phosphate [cytosol] + Phosphatidylglycerol (ditetradec-7-enoyl, n-C14:1) [periplasm] | several | - | WP_075474852.1 | -
PG160abcpp: Phosphatidylglycerol transport via ABC system (n-C16:0, periplasm) | ATP [cytosol] + H2O [cytosol] + Phosphatidylglycerol (dihexadecanoyl, n-C16:0) [cytosol] => ADP [cytosol] + H+ [cytosol] + Phosphate [cytosol] + Phosphatidylglycerol (dihexadecanoyl, n-C16:0) [periplasm] | several | - | WP_075474852.1 | -
PG161abcpp: Phosphatidylglycerol transport via ABC system (n-C16:1, periplasm) | ATP [cytosol] + H2O [cytosol] + Phosphatidylglycerol (dihexadec-9-enoyl, n-C16:1) [cytosol] => ADP [cytosol] + H+ [cytosol] + Phosphate [cytosol] + Phosphatidylglycerol (dihexadec-9-enoyl, n-C16:1) [periplasm] | several | - | WP_075474852.1 | -
PG180abcpp: Phosphatidylglycerol transport via ABC system (n-C18:0, periplasm) | ATP [cytosol] + H2O [cytosol] + Phosphatidylglycerol (dioctadecanoyl, n-C18:0) [cytosol] => ADP [cytosol] + H+ [cytosol] + Phosphate [cytosol] + Phosphatidylglycerol (dioctadecanoyl, n-C18:0) [periplasm] | several | - | WP_075474852.1 | -
PG181abcpp: Phosphatidylglycerol transport via ABC system (n-C18:1, periplasm) | ATP [cytosol] + H2O [cytosol] + Phosphatidylglycerol (dioctadec-11-enoyl, n-C18:1) [cytosol] => ADP [cytosol] + H+ [cytosol] + Phosphate [cytosol] + Phosphatidylglycerol (dioctadec-11-enoyl, n-C18:1) [periplasm] | several | - | WP_075474852.1 | -
PYDAMtpp: Pyridoxamine import | Pyridoxamine [periplasm] => Pyridoxamine [cytosol] | several | - | - | -